# Ubiquinone and other terpenoid-quinone biosynthesis - Gymnodinialimonas ceratoperidinii
KEGG pathway gce00130
Organism: Gymnodinialimonas ceratoperidinii (Prokaryotes > Bacteria > Alphaproteobacteria > Gymnodinialimonas)
Genes are placed on KEGG's reference pathway by orthology. The organism may not use every step.
Class: Metabolism > Metabolism of cofactors and vitamins

Ubiquinone biosynthesis, prokaryotes, chorismate (+ polyprenyl-PP) => ubiquinol (module M00117, partly present):
1. Chorismate <=> 4-Hydroxybenzoate. Reaction R01302. No gene is listed for this step.
2. 4-Hydroxybenzoate + all-trans-Polyprenyl diphosphate => 4-Hydroxy-3-polyprenylbenzoate. all-trans-Polyprenyl diphosphate + 4-Hydroxybenzoate <=> 4-Hydroxy-3-polyprenylbenzoate + Diphosphate (R05000, EC 2.5.1.39). Catalysed by 4-hydroxybenzoate polyprenyltransferase: ubiA (KYE46_03520).
3. 4-Hydroxy-3-polyprenylbenzoate => 2-Polyprenylphenol. Reaction R04985. No gene is listed for this step.
4. 2-Polyprenylphenol => 2-Polyprenyl-6-hydroxyphenol. Reaction R08768. No gene is listed for this step.
5. 2-Polyprenyl-6-hydroxyphenol => 2-Polyprenyl-6-methoxyphenol. 2-Polyprenyl-6-hydroxyphenol + S-Adenosyl-L-methionine <=> 2-Polyprenyl-6-methoxyphenol + S-Adenosyl-L-homocysteine (R08769, EC 2.1.1.222). Catalysed by 2-polyprenyl-6-hydroxyphenyl methylase / 3-demethylubiquinone-9 3-methyltransferase: ubiG (KYE46_02185).
6. 2-Polyprenyl-6-methoxyphenol => 2-Methoxy-6-all-trans-polyprenyl-1,4-benzoquinol. 2-Polyprenyl-6-methoxyphenol + Oxygen <=> 2-Methoxy-6-all-trans-polyprenyl-1,4-benzoquinol + H2O (R12658, EC 1.14.13.-). Catalysed by 2-octaprenyl-6-methoxyphenol hydroxylase: KYE46_00635, KYE46_14525.
7. 2-Methoxy-6-all-trans-polyprenyl-1,4-benzoquinol => 5-Methoxy-2-methyl-3-(all-trans-polyprenyl)benzene-1,4-diol. S-Adenosyl-L-methionine + 2-Methoxy-6-all-trans-polyprenyl-1,4-benzoquinol <=> S-Adenosyl-L-homocysteine + 5-Methoxy-2-methyl-3-(all-trans-polyprenyl)benzene-1,4-diol (R09737, EC 2.1.1.201). Catalysed by demethylmenaquinone methyltransferase / 2-methoxy-6-polyprenyl-1,4-benzoquinol methylase: ubiE (KYE46_01035).
8. 5-Methoxy-2-methyl-3-(all-trans-polyprenyl)benzene-1,4-diol => 3-Demethylubiquinol. Reaction R12067. No gene is listed for this step.
9. 3-Demethylubiquinol => Ubiquinol. S-Adenosyl-L-methionine + 3-Demethylubiquinol <=> S-Adenosyl-L-homocysteine + Ubiquinol (R12657, EC 2.1.1.64). Catalysed by 2-polyprenyl-6-hydroxyphenyl methylase / 3-demethylubiquinone-9 3-methyltransferase: ubiG.

Further reactions:
- Demethylmenaquinol => Menaquinol. Demethylmenaquinol + S-Adenosyl-L-methionine <=> Menaquinol + S-Adenosyl-L-homocysteine (R09736, EC 2.1.1.163). Catalysed by demethylmenaquinone methyltransferase / 2-methoxy-6-polyprenyl-1,4-benzoquinol methylase: ubiE.
- Phylloquinone => Phylloquinol. Phylloquinone + NADH + H+ <=> Phylloquinol + NAD+ (R03816, EC 1.6.5.2). Catalysed by NAD(P)H dehydrogenase (quinone): KYE46_15275.
- Menaquinone => Menaquinol. Menaquinone + H+ + NADH <=> Menaquinol + NAD+ (R02964, EC 1.6.5.2). Catalysed by NAD(P)H dehydrogenase (quinone): KYE46_15275.
- 3-(4-Hydroxyphenyl)pyruvate => Homogentisate. 3-(4-Hydroxyphenyl)pyruvate + Oxygen <=> Homogentisate + CO2 (R02521, EC 1.13.11.27). Catalysed by 4-hydroxyphenylpyruvate dioxygenase: hppD (KYE46_06320).
- 4-Hydroxybenzoyl-CoA => 4-Hydroxybenzoate. 4-Hydroxybenzoyl-CoA + H2O <=> 4-Hydroxybenzoate + CoA (R01301, EC 3.1.2.23). Catalysed by 4-hydroxybenzoyl-CoA thioesterase: KYE46_05195.
- 2-Polyprenyl-6-methoxyphenol + Oxygen <=> 2-Polyprenyl-6-methoxy-1,4-benzoquinone + H2O (R08773, EC 1.14.13.-). Catalysed by 2-octaprenyl-6-methoxyphenol hydroxylase: KYE46_00635, KYE46_14525.
- 2-Polyprenyl-6-methoxy-1,4-benzoquinone + S-Adenosyl-L-methionine <=> 2-Polyprenyl-3-methyl-6-methoxy-1,4-benzoquinone + S-Adenosyl-L-homocysteine (R08774). Catalysed by demethylmenaquinone methyltransferase / 2-methoxy-6-polyprenyl-1,4-benzoquinol methylase: ubiE.
